Pathway: Pantothenate and CoA biosynthesis - Ruminococcus gauvreauii
KEGG pathway rgv00770
Organism: Ruminococcus gauvreauii (Prokaryotes > Bacteria > Clostridia > Ruminococcus)
Derived from the reference map by orthology, which does not show that the pathway is active here.
Class: Metabolism > Metabolism of cofactors and vitamins

[Reactions]
* D-4'-Phosphopantothenate => (R)-4'-Phosphopantothenoyl-L-cysteine. CTP + D-4'-Phosphopantothenate + L-Cysteine <=> CMP + Diphosphate + (R)-4'-Phosphopantothenoyl-L-cysteine (R04231, EC 6.3.2.5). Catalysed by phosphopantothenoylcysteine decarboxylase / phosphopantothenate---cysteine ligase: coaBC (NQ502_03080).
* (R)-4'-Phosphopantothenoyl-L-cysteine => Pantetheine 4'-phosphate. (R)-4'-Phosphopantothenoyl-L-cysteine <=> Pantetheine 4'-phosphate + CO2 (R03269, EC 4.1.1.36). Catalysed by phosphopantothenoylcysteine decarboxylase / phosphopantothenate---cysteine ligase: coaBC.
* Pantetheine 4'-phosphate <=> Dephospho-CoA. ATP + Pantetheine 4'-phosphate <=> Diphosphate + Dephospho-CoA (R03035, EC 2.7.7.3). Catalysed by pantetheine-phosphate adenylyltransferase: coaD (NQ502_00915).
* L-Valine <=> 3-Methyl-2-oxobutanoic acid. L-Valine + 2-Oxoglutarate <=> 3-Methyl-2-oxobutanoic acid + L-Glutamate (R01214, EC 2.6.1.42). Catalysed by branched-chain amino acid aminotransferase: NQ502_02445.
* Pantothenate => D-4'-Phosphopantothenate. ATP + Pantothenate <=> ADP + D-4'-Phosphopantothenate (R03018, EC 2.7.1.33). Catalysed by type III pantothenate kinase: NQ502_03070.
* 3-Aminopropanal => beta-Alanine. 3-Aminopropanal + NAD+ + H2O <=> beta-Alanine + NADH + H+ (R00904, EC 1.2.1.3). Catalysed by aldehyde dehydrogenase (NAD+): NQ502_14925.
* Pantetheine 4'-phosphate <=> Dephospho-CoA. Dephospho-CoA + H2O <=> Pantetheine 4'-phosphate + AMP (R03036, EC 3.6.1.9). Catalysed by nucleoside triphosphate diphosphatase: NQ502_11920.
* Pyruvate => (S)-2-Acetolactate. (S)-2-Acetolactate + CO2 <=> 2 Pyruvate (R00226, EC 2.2.1.6). Catalysed by acetolactate synthase I/II/III large subunit: ilvB (NQ502_00975), NQ502_07970, ilvB (NQ502_18060); acetolactate synthase I/III small subunit: ilvN (NQ502_18455).
* (S)-2-Acetolactate => (R)-2,3-Dihydroxy-3-methylbutanoate. (R)-2,3-Dihydroxy-3-methylbutanoate + NADP+ <=> (S)-2-Acetolactate + NADPH + H+ (R04439, EC 1.1.1.86). Catalysed by ketol-acid reductoisomerase: ilvC (NQ502_18460).
* (R)-2,3-Dihydroxy-3-methylbutanoate => 3-Methyl-2-oxobutanoic acid. (R)-2,3-Dihydroxy-3-methylbutanoate <=> 3-Methyl-2-oxobutanoic acid + H2O (R04441, EC 4.2.1.9). Catalysed by dihydroxy-acid dehydratase: ilvD (NQ502_18055).
* Pantetheine => Pantetheine 4'-phosphate. ATP + Pantetheine <=> ADP + Pantetheine 4'-phosphate (R02971, EC 2.7.1.33). Catalysed by type III pantothenate kinase: NQ502_03070.
* N-((R)-Pantothenoyl)-L-cysteine => (R)-4'-Phosphopantothenoyl-L-cysteine. ATP + N-((R)-Pantothenoyl)-L-cysteine <=> ADP + (R)-4'-Phosphopantothenoyl-L-cysteine (R04391, EC 2.7.1.33). Catalysed by type III pantothenate kinase: NQ502_03070.

[Modules complete in this genome]
* Valine/isoleucine biosynthesis, pyruvate => valine / 2-oxobutanoate => isoleucine (M00019)
